NAD(+) biosynthesis in Chroogloeocystis siderophila 5.2 s.c.1

Class: Cofactor biosynthesis. Proteins placed by automatic annotation (unreviewed entries).

Sub-pathway: iminoaspartate from L-aspartate (oxidase route)
Step 1 of 1: L-aspartate oxidase (EC 1.4.3.16). Genes: NIES1031_21595 (A0A1U7HD81)
  L-aspartate + O2 = iminosuccinate + H2O2 [RHEA:25876]

Sub-pathway: nicotinate D-ribonucleotide from nicotinate
Step 1 of 1: nicotinate phosphoribosyltransferase (EC 6.3.4.21). Genes: NIES1031_06360 (A0A1U7HX61)
  5-phospho-alpha-D-ribose 1-diphosphate + nicotinate + ATP + H2O = nicotinate beta-D-ribonucleotide + ADP + phosphate + diphosphate [RHEA:36163]

Sub-pathway: quinolinate from iminoaspartate
Step 1 of 1: quinolinate synthase (EC 2.5.1.72). Genes: nadA (NIES1031_22105, A0A1U7HC35)
  iminosuccinate + dihydroxyacetone phosphate = quinolinate + phosphate + 2 H2O + H(+) [RHEA:25888]

Sub-pathway: nicotinate D-ribonucleotide from quinolinate
Step 1 of 1: nicotinate-nucleotide diphosphorylase (carboxylating) (EC 2.4.2.19). Genes: NIES1031_14830 (A0A1U7HND3)
  nicotinate beta-D-ribonucleotide + CO2 + diphosphate = quinolinate + 5-phospho-alpha-D-ribose 1-diphosphate + 2 H(+) [RHEA:12733]

Sub-pathway: deamido-NAD(+) from nicotinate D-ribonucleotide
Step 1 of 1: nicotinate-nucleotide adenylyltransferase (EC 2.7.7.18). Genes: nadD (NIES1031_13715, A0A1U7HPB4), nadD (NIES1031_06365, A0A1U7HX55)
  nicotinate beta-D-ribonucleotide + ATP + H(+) = deamido-NAD(+) + diphosphate [RHEA:22860]

Sub-pathway: NAD(+) from deamido-NAD(+) (L-Gln route)
Step 1 of 1: NAD(+) synthase (glutamine-hydrolyzing) (EC 6.3.5.1). Genes: nadE (NIES1031_06375, A0A1U7HX73)
  deamido-NAD(+) + L-glutamine + ATP + H2O = L-glutamate + AMP + diphosphate + NAD(+) + H(+) [RHEA:24384]
